One subsystem of EMBL GEMs Geobacillus thermoleovorans KCTC 3570, a genome-scale metabolic model of Geobacillus thermoleovorans KCTC 3570: 4 reactions and 6 genes.
The model file names no subsystems; reactions are grouped by the subsystem or pathway that their identifiers have in BiGG, VMH, KEGG or MetaCyc, so a group may be only a fragment of its pathway.

- ATP + L-Glutamate + Ammonium → ADP + L-Glutamine + H+ + Phosphate in the cytosol. Glutamine synthetase (EC 6.3.1.2), encoded by glnA [WP_011230826_1] or glnA [WP_013523716_1].
- L-Glutamine + H2O → L-Glutamate + Ammonium in the cytosol. Glutaminase (EC 6.3.5.5), encoded by glsA [WP_011231610_1].
- L-Glutamate + H2O + NAD+ → 2-Oxoglutarate + H+ + NADH + Ammonium in the cytosol. Glutamate dehydrogenase  NAD (EC 1.4.1.4), encoded by GT3570_RS10650 [WP_011231719_1] or GT3570_RS00965 [WP_062898307_1].
- 2-Oxoglutarate + L-Glutamine + H+ + NADPH → 2 L-Glutamate + NADP+ in the cytosol. Glutamate synthase (NADPH) (EC 1.4.1.13), encoded by GT3570_RS06865 [WP_011230928_1] and gltB [WP_047757825_1].

Subsystem: Glutamate metabolism